Photosynthesis > photophosphorylation > chlororespiration > NADH dehydrogenase-like (NDH) complex > membrane subcomplex M > component NdhF
Gossypium hirsutum, MapMan bin assignment (PLAZA 5.0)

Identifier: 1.1.8.1.1.6
Parent bin: Photosynthesis > photophosphorylation > chlororespiration > NADH dehydrogenase-like (NDH) complex > membrane subcomplex M

Genes assigned to this bin (5):
Gohir.1Z049581 Gohir.A04G039195 Gohir.A12G229700 Gohir.1Z049402 Gohir.A02G134105
